MapMan bin: Solute transport > carrier-mediated transport > APC superfamily > APC family > amino acid transporter (LAT)
Species: Olea europaea
Database: MapMan bin assignment (PLAZA 5.0)
Identifier: 24.2.3.5.1
Parent bin: Solute transport > carrier-mediated transport > APC superfamily > APC family

Genes assigned to this bin (7):
Oeu009147.1 Oeu028960.1 Oeu043318.1 Oeu045101.2 Oeu045102.5 Oeu058890.1 Oeu061371.1
